Amino acid metabolism > biosynthesis > shikimate family > shikimate pathway > shikimate kinase
Anthoceros agrestis, MapMan bin assignment (PLAZA 5.0)

Identifier: 4.1.5.1.4
Parent bin: Amino acid metabolism > biosynthesis > shikimate family > shikimate pathway

Genes assigned to this bin (1):
- AagrBONN_evm.TU.Sc2ySwM_117.1659
